Carbohydrate-active enzymes of one genome, by CAZy family (locus or protein name [GenBank protein]).
Glycoside Hydrolases (GH) in 49 proteins; GlycosylTransferases (GT) in 41 proteins; Carbohydrate Esterases (CE) in 6 proteins; Carbohydrate-Binding Modules (CBM) in 8 proteins

GH1
  FOV74_10505 [QHG43817.1]
  FOV74_11555 [QHG43987.1]
GH2
  FOV74_21625 [QHG45665.1]
  FOV74_12475 (EbgA) [QHG44132.1]
GH3
  FOV74_07580 (BglX) [QHG43324.1]
  FOV74_27330 (NagZ) [QHG46617.1]
GH4
  FOV74_15940 [QHG44723.1]
  FOV74_04730 [QHG42861.1]
  FOV74_18275 (MelA) [QHG45108.1]
GH8
  FOV74_14840 (BcsZ) [QHG44547.1]
GH13
  FOV74_18905 (TreC) [QHG45217.1]
  FOV74_15085 (MalS) [QHG44585.1]
  FOV74_05730 (AmyA) [QHG43029.1]
GH23
  FOV74_00755 (EmtA) [QHG42221.1]
  FOV74_11890 (MltC) [QHG46847.1]
  FOV74_09670 (MltF) [QHG43683.1]
GH23+CBM50+CBM50
  FOV74_20705 (MltD) [QHG45512.1]
GH24
  FOV74_07295 [QHG43271.1]
  FOV74_25300 [QHG46285.1]
  FOV74_23875 [QHG46044.1]
  FOV74_01315 [QHG42306.1]
  FOV74_06110 [QHG43091.1]
  FOV74_27450 [QHG46638.1]
  FOV74_25930 [QHG46386.1]
  FOV74_02460 [QHG42494.1]
  FOV74_02845 [QHG42548.1]
  FOV74_03770 [QHG42697.1]
  FOV74_27865 [QHG46711.1]
GH25
  FOV74_06980 [QHG43220.1]
GH31
  FOV74_15505 (YicI) [QHG44654.1]
  FOV74_16965 (YihQ) [QHG44887.1]
GH37
  FOV74_00815 (TreA) [QHG42232.1]
GH63
  FOV74_12495 [QHG44136.1]
GH65
  FOV74_03200 (YcjT) [QHG42606.1]
GH73
  FOV74_27200 (FlgJ) [QHG46592.1]
GH102
  FOV74_11005 (MltA) [QHG43900.1]
GH103
  FOV74_10430 (MltB) [QHG43806.1]
GH104
  FOV74_00425 [QHG42163.1]
GH127
  FOV74_15115 [QHG44590.1]
GH186
  FOV74_27040 (MdoG) [QHG46962.1]
  FOV74_01645 [QHG42356.1]
GHnc
  FOV74_15725 (EtgA) [QHG44690.1]
  FOV74_11235 [QHG43938.1]
  FOV74_15080 [QHG44584.1]
  FOV74_27275 (YceG) [QHG46606.1]
GT1
  FOV74_26765 [QHG46523.1]
GT2
  FOV74_26245 (PgaC) [QHG46441.1]
  FOV74_06770 (WcaA) [QHG43186.1]
  FOV74_14850 (BcsA) [QHG44549.1]
  FOV74_27045 (MdoH) [QHG46564.1]
  FOV74_15310 (WaaH) [QHG44622.1]
  FOV74_06750 (WcaE) [QHG43183.1]
  FOV74_06675 [QHG43170.1]
  FOV74_08200 (ArnC) [QHG43428.1]
  FOV74_14430 [QHG44475.1]
GT4
  FOV74_06725 (WcaI) [QHG43179.1]
  FOV74_15350 [QHG44628.1]
  FOV74_06650 [QHG43167.1]
  FOV74_06695 (WcaL) [QHG43174.1]
  FOV74_28080 [QHG46992.1]
  FOV74_15375 [QHG44633.1]
GT5
  FOV74_14140 (GlgA) [QHG44421.1]
GT8
  FOV74_15355 [QHG44629.1]
  FOV74_15365 (WaaO) [QHG44631.1]
GT9
  FOV74_15335 (RfaF) [QHG44625.1]
  FOV74_15340 (RfaC) [QHG44626.1]
  FOV74_15380 (RfaQ) [QHG44634.1]
GT19
  FOV74_20555 (LpxB) [QHG45490.1]
GT20
  FOV74_05565 (OtsA) [QHG43001.1]
GT26
  FOV74_16520 (RffM) [QHG44815.1]
GT28
  FOV74_20110 (MurG) [QHG45408.1]
GT30
  FOV74_15385 [QHG44635.1]
GT35
  FOV74_14065 (MalP) [QHG44408.1]
GT44
  FOV74_12005 (fragment) [QHG44052.1]
GT51
  FOV74_13145 (MtgA) [QHG44251.1]
  FOV74_09475 (PbpC) [QHG43645.1]
  FOV74_13960 (MrcA) [QHG44392.1]
  FOV74_20395 (MrcB) [QHG45462.1]
GT83
  FOV74_08215 (ArnT) [QHG43431.1]
GT119
  FOV74_23020 (MrdB) [QHG45912.1]
  FOV74_20105 (FtsW) [QHG45407.1]
GT120
  FOV74_16515 (WzyE) [QHG44814.1]
GT121
  FOV74_15345 (RfaL) [QHG44627.1]
GTnc
  FOV74_06760 (WcaC) [QHG43184.1]
  FOV74_24005 (Nleb2) [QHG46065.1]
  FOV74_11985 (NleB) [QHG44050.1]
CE4+GH153
  FOV74_26250 (PgaB) [QHG46442.1]
CE8
  FOV74_23745 [QHG46026.1]
CE9
  FOV74_23210 (NagA) [QHG46928.1]
  FOV74_12765 (NagA) [QHG44186.1]
CE11
  FOV74_20140 (LpxC) [QHG45414.1]
CEnc
  FOV74_19155 [QHG45255.1]
CBM34+GH13
  FOV74_21905 (MalZ) [QHG45715.1]
CBM48+GH13
  FOV74_14150 (GlgX) [QHG44423.1]
  FOV74_14155 (GlgB) [QHG44424.1]
CBM50
  FOV74_05370 (MepM) [QHG42973.1]
  FOV74_11370 [QHG43953.1]
  FOV74_10240 (KbP) [QHG43774.1]
  FOV74_10625 (NlpD) [QHG43838.1]

The entry described above is Escherichia coli NCCP 15739.